Organism: Nocardioides antri. Proteins placed by automatic annotation (unreviewed entries).

Sub-pathway: L-homoserine from L-aspartate
Step 1 of 3: aspartate kinase (EC 2.7.2.4). Genes: F0U47_04750 (A0A5B1M6N4)
  L-aspartate + ATP = 4-phospho-L-aspartate + ADP [RHEA:23776]
Step 2 of 3: aspartate-semialdehyde dehydrogenase (EC 1.2.1.11). Genes: asd (F0U47_04755, A0A5B1M8M5)
  L-aspartate 4-semialdehyde + phosphate + NADP(+) = 4-phospho-L-aspartate + NADPH + H(+) [RHEA:24284]
Step 3 of 3: homoserine dehydrogenase (EC 1.1.1.3). Genes: F0U47_01070 (A0A5B1M821)
  L-homoserine + NAD(+) = L-aspartate 4-semialdehyde + NADH + H(+) [RHEA:15757]
  L-homoserine + NADP(+) = L-aspartate 4-semialdehyde + NADPH + H(+) [RHEA:15761]

Sub-pathway: L-methionine from L-homocysteine (MetH route)
Step 1 of 1: methionine synthase (EC 2.1.1.13). Genes: metH (F0U47_03895, A0A5B1MCN3)
  (6S)-5-methyl-5,6,7,8-tetrahydrofolate + L-homocysteine = (6S)-5,6,7,8-tetrahydrofolate + L-methionine [RHEA:11172]

Pathway: L-methionine biosynthesis via de novo pathway (amino-acid biosynthesis) in Nocardioides antri.
